A KEGG organism pathway
Organism: Candidatus Mycobacterium methanotrophicum (Prokaryotes > Bacteria > Actinomycetota > Mycobacterium)
Projected from a reference pathway through KEGG orthologs, so not all of it need apply to this organism.
Only part of this genome's gene assignments is listed here.

[Reactions]
Succinate + Quinone => Fumarate + Hydroquinone. Quinone + Succinate <=> Hydroquinone + Fumarate (R02164, EC 1.3.5.1). Catalysed by succinate dehydrogenase iron-sulfur subunit: M5I08_08720, M5I08_23195; succinate dehydrogenase cytochrome b subunit: sdhC (M5I08_08735).
Ubiquinone + NADH + H+ => Ubiquinol + NAD+. Ubiquinone + NADH + H+ + 4 H+ <=> Ubiquinol + NAD+ + 4 H+ (R11945, EC 7.1.1.2). Catalysed by NADH-quinone oxidoreductase subunit B: M5I08_04365; NADH-quinone oxidoreductase subunit D: nuoD (M5I08_04355); NADH-quinone oxidoreductase subunit E: nuoE (M5I08_04350); NADH-quinone oxidoreductase subunit F: nuoF (M5I08_04345); NADH-quinone oxidoreductase subunit H: nuoH (M5I08_04335); NADH-quinone oxidoreductase subunit I: nuoI (M5I08_04330); NADH-quinone oxidoreductase subunit K: nuoK (M5I08_04320); NADH-quinone oxidoreductase subunit L: nuoL (M5I08_04315); NADH-quinone oxidoreductase subunit M: M5I08_04310; NADH-quinone oxidoreductase subunit N: nuoN (M5I08_04305).

[Other genes on the map]
cydB (M5I08_09730): cytochrome bd ubiquinol oxidase subunit II [K00426; EC 7.1.1.7]
M5I08_05450: RNA degradosome polyphosphate kinase [K00937; EC 2.7.4.1]
atpB (M5I08_14600): F-type H+-transporting ATPase subunit a [K02108]
M5I08_14585: F0F1 ATP synthase subunit B/delta [K02109]
atpA (M5I08_14580): F-type H+/Na+-transporting ATPase subunit alpha [K02111; EC 7.1.2.2, 7.2.2.1]
atpD (M5I08_14570): F-type H+/Na+-transporting ATPase subunit beta [K02112; EC 7.1.2.2, 7.2.2.1]
M5I08_14565: F0F1 ATP synthase subunit epsilon [K02114]
ctaD (M5I08_05070): cytochrome c oxidase subunit I [K02274; EC 7.1.1.9]
ctaD (M5I08_23890): cytochrome c oxidase subunit I [K02274; EC 7.1.1.9]
M5I08_13925: ubiquinol-cytochrome c reductase iron-sulfur subunit [K03890; EC 7.1.1.8]
ppk2 (M5I08_09180): polyphosphate kinase [K22468; EC 2.7.4.34]

This pathway is Oxidative phosphorylation - Candidatus Mycobacterium methanotrophicum.
KEGG pathway mmeh00190
Class: Metabolism > Energy metabolism

[Modules complete in this genome]
NADH:quinone oxidoreductase, prokaryotes (M00144)
Succinate dehydrogenase, prokaryotes (M00149)
Cytochrome bc1 complex respiratory unit (M00151)
Cytochrome c oxidase, prokaryotes (M00155)
F-type ATPase, prokaryotes and chloroplasts (M00157)
